C5-Branched dibasic acid metabolism - Actinobacillus equuli subsp. equuli
KEGG pathway aeu00660
Organism: Actinobacillus equuli subsp. equuli (Prokaryotes > Bacteria > other Gammaproteobacteria > Actinobacillus)
The steps and any description are KEGG's general ones. This genome's genes are matched to them by orthology.
Class: Metabolism > Carbohydrate metabolism

Isoleucine biosynthesis, pyruvate => 2-oxobutanoate (module M00535, partly present):
Step 1: Pyruvate => (R)-2-Methylmalate. Reaction R07399. No gene is listed for this step.
Step 2: (R)-2-Methylmalate <=> 2-Methylmaleate. (R)-2-Methylmalate <=> 2-Methylmaleate + H2O (R03896, EC 4.2.1.35). Catalysed by 3-isopropylmalate/(R)-2-methylmalate dehydratase large subunit: ACEE_06640; 3-isopropylmalate/(R)-2-methylmalate dehydratase small subunit: leuD (ACEE_06645).
Step 3: 2-Methylmaleate <=> D-erythro-3-Methylmalate. 2-Methylmaleate + H2O <=> D-erythro-3-Methylmalate (R03898, EC 4.2.1.35). Catalysed by 3-isopropylmalate/(R)-2-methylmalate dehydratase large subunit: ACEE_06640; 3-isopropylmalate/(R)-2-methylmalate dehydratase small subunit: leuD.
Step 4: D-erythro-3-Methylmalate <=> 2-Oxobutanoate. 2-Oxobutanoate + CO2 + NADH + H+ <=> D-erythro-3-Methylmalate + NAD+ (R00994, EC 1.1.1.85). Catalysed by 3-isopropylmalate dehydrogenase: ACEE_02595.

Further reactions:
- Pyruvate => (S)-2-Acetolactate. (S)-2-Acetolactate + CO2 <=> 2 Pyruvate (R00226, EC 2.2.1.6). Catalysed by acetolactate synthase I/II/III large subunit: ACEE_06945, ACEE_03415; acetolactate synthase I/III small subunit: ilvH (ACEE_03410); acetolactate synthase II small subunit: ACEE_06950.
- Itaconate <=> Itaconyl-CoA. ATP + Itaconate + CoA <=> ADP + Orthophosphate + Itaconyl-CoA (R02404, EC 6.2.1.5). Catalysed by succinyl-CoA synthetase alpha subunit: ACEE_02660; succinyl-CoA synthetase beta subunit: sucC (ACEE_02665).
